Heparan sulfate degradation in Rhinopithecus roxellana
Subsystem of 61622 (GEMsforTrophicLevels), a genome-scale metabolic model of Rhinopithecus roxellana. It holds 30 reactions and 13 genes.

- H2O + heparan sulfate proteoglycan => [protein]-L-serine + heparan sulfate, free chain in the lysosome. HMR_7225 (EC 3.2.1.166), encoded by HPSE or HPSE2.
- H2O + heparan sulfate, free chain => H+ + heparan sulfate, degradation product 1 + sulfate in the lysosome. HMR_7226 (EC 3.1.6.14), encoded by GNS.
- H2O + heparan sulfate, degradation product 1 => H+ + heparan sulfate, degradation product 2 + sulfate in the lysosome. HMR_7227 (EC 3.10.1.1), encoded by SGSH.
- acetyl-CoA [cytosol] + heparan sulfate, degradation product 2 [lysosome] => CoA [cytosol] + H+ [lysosome] + heparan sulfate, degradation product 3 [lysosome]. HMR_7228 (EC 2.3.1.78), encoded by HGSNAT.
- H2O + heparan sulfate, degradation product 3 => heparan sulfate, degradation product 4 + N-acetylglucosamine in the lysosome. HMR_7229 (EC 3.2.1.50), encoded by NAGLU.
- H2O + heparan sulfate, degradation product 4 => heparan sulfate, degradation product 5 + L-iduronic acid in the lysosome. HMR_7230 (EC 3.2.1.76), encoded by IDUA.
- H2O + heparan sulfate, degradation product 5 => H+ + heparan sulfate, degradation product 6 + sulfate in the lysosome. HMR_7231 (EC 3.1.6.14), encoded by GNS.
- H2O + heparan sulfate, degradation product 6 => H+ + heparan sulfate, degradation product 7 + sulfate in the lysosome. HMR_7232 (EC 3.10.1.1), encoded by SGSH.
- acetyl-CoA [cytosol] + heparan sulfate, degradation product 7 [lysosome] => CoA [cytosol] + H+ [lysosome] + heparan sulfate, degradation product 8 [lysosome]. HMR_7233 (EC 2.3.1.78), encoded by HGSNAT.
- H2O + heparan sulfate, degradation product 8 => heparan sulfate, degradation product 9 + N-acetylglucosamine in the lysosome. HMR_7234 (EC 3.2.1.50), encoded by NAGLU.
- H2O + heparan sulfate, degradation product 9 => glucuronate + heparan sulfate, degradation product 10 in the lysosome. HMR_7235 (EC 3.2.1.31), encoded by KL or LOC104667968.
- H2O + heparan sulfate, degradation product 10 => H+ + heparan sulfate, degradation product 11 + sulfate in the lysosome. HMR_7236, no gene assigned.
- H2O + heparan sulfate, degradation product 11 => H+ + heparan sulfate, degradation product 12 + sulfate in the lysosome. HMR_7237 (EC 3.1.6.14), encoded by GNS.
- H2O + heparan sulfate, degradation product 12 => H+ + heparan sulfate, degradation product 13 + sulfate in the lysosome. HMR_7238 (EC 3.10.1.1), encoded by SGSH.
- acetyl-CoA [cytosol] + heparan sulfate, degradation product 13 [lysosome] => CoA [cytosol] + H+ [lysosome] + heparan sulfate, degradation product 14 [lysosome]. HMR_7239 (EC 2.3.1.78), encoded by HGSNAT.
- H2O + heparan sulfate, degradation product 14 => heparan sulfate, degradation product 15 + N-acetylglucosamine in the lysosome. HMR_7240 (EC 3.2.1.50), encoded by NAGLU.
- H2O + heparan sulfate, degradation product 15 => H+ + heparan sulfate, degradation product 16 + sulfate in the lysosome. HMR_7241 (EC 3.1.6.13), encoded by IDS.
- H2O + heparan sulfate, degradation product 16 => heparan sulfate, degradation product 17 + L-iduronic acid in the lysosome. HMR_7242 (EC 3.2.1.76), encoded by IDUA.
- H2O + heparan sulfate, degradation product 17 => H+ + heparan sulfate, degradation product 18 + sulfate in the lysosome. HMR_7243, no gene assigned.
- H2O + heparan sulfate, degradation product 18 => H+ + heparan sulfate, degradation product 19 + sulfate in the lysosome. HMR_7244 (EC 3.10.1.1), encoded by SGSH.
- acetyl-CoA [cytosol] + heparan sulfate, degradation product 19 [lysosome] => CoA [cytosol] + H+ [lysosome] + heparan sulfate, degradation product 20 [lysosome]. HMR_7245 (EC 2.3.1.78), encoded by HGSNAT.
- H2O + heparan sulfate, degradation product 20 => heparan sulfate, degradation product 21 + N-acetylglucosamine in the lysosome. HMR_7246 (EC 3.2.1.50), encoded by NAGLU.
- H2O + heparan sulfate, degradation product 21 => H+ + heparan sulfate, degradation product 22 + sulfate in the lysosome. HMR_7247 (EC 3.1.6.13), encoded by IDS.
- H2O + heparan sulfate, degradation product 22 => heparan sulfate, degradation product 23 + L-iduronic acid in the lysosome. HMR_7248 (EC 3.2.1.76), encoded by IDUA.
- H2O + heparan sulfate, degradation product 23 => H+ + heparan sulfate, degradation product 24 + sulfate in the lysosome. HMR_7249, no gene assigned.
- H2O + heparan sulfate, degradation product 24 => heparan sulfate, degradation product 25 + N-acetylglucosamine in the lysosome. HMR_7250 (EC 3.2.1.50), encoded by NAGLU.
- 3 H2O + heparan sulfate, degradation product 25 => D-xylose + 2 galactose + glucuronate in the lysosome. HMR_7251, no gene assigned.
- H2O + hyaluronate => glucuronate + hyaluronan degradation product 1 in the lysosome. HMR_7571 (EC 3.2.1.31), encoded by KL or LOC104667968.
- H2O + hyaluronan degradation product 1 => hyaluronan biosynthesis, precursor 1 + N-acetylglucosamine in the lysosome. HMR_7572 (EC 3.2.1.52), encoded by HEXD or HEXB or HEXA.
- 2 H2O + hyaluronan biosynthesis, precursor 1 => glucuronate + N-acetylglucosamine in the lysosome. HMR_7573, encoded by LOC104667968.

Genes: HPSE, HPSE2, GNS, SGSH, HGSNAT, NAGLU, IDUA, KL, LOC104667968, IDS, HEXD, HEXB, HEXA